A KEGG organism pathway
Organism: Flavobacterium oryzagri (Prokaryotes > Bacteria > Bacteroidota > Flavobacterium)
The steps and any description are KEGG's general ones. This genome's genes are matched to them by orthology.
Only part of this genome's gene assignments is listed here.

Reactions
* 2-Oxoadipate => Glutaryl-CoA. 2-Oxoadipate + CoA + NAD+ <=> Glutaryl-CoA + CO2 + NADH + H+ (R01933, EC 1.2.1.-). Catalysed by dihydrolipoyl dehydrogenase: lpdA (SCB73_12215), lpdA (SCB73_21135); 2-oxoglutarate dehydrogenase E2 component (dihydrolipoamide succinyltransferase): odhB (SCB73_08045).

The pathway described above: Tryptophan metabolism - Flavobacterium oryzagri
KEGG pathway flk00380
Class: Metabolism > Amino acid metabolism
